A KEGG organism pathway
Organism: Deinococcus metallilatus (Prokaryotes > Bacteria > Deinococcota > Deinococcus)
The steps and any description are KEGG's general ones. This genome's genes are matched to them by orthology.

[Reactions]
4-Methylcatechol => 2-Hydroxy-5-methyl-cis,cis-muconic semialdehyde. 4-Methylcatechol + Oxygen <=> 2-Hydroxy-5-methyl-cis,cis-muconic semialdehyde (R05295, EC 1.13.11.2). Catalysed by catechol 2,3-dioxygenase: E5F05_08960.
2,3-Dihydroxytoluene => 2-Hydroxy-6-keto-2,4-heptadienoate. 2,3-Dihydroxytoluene + Oxygen <=> 2-Hydroxy-6-keto-2,4-heptadienoate (R04089, EC 1.13.11.2). Catalysed by catechol 2,3-dioxygenase: E5F05_08960.

Name of this pathway: Xylene degradation - Deinococcus metallilatus
KEGG pathway dmb00622
Class: Metabolism > Xenobiotics biodegradation and metabolism
